Organism: Kineococcus aurantiacus. Proteins placed by automatic annotation (unreviewed entries).

Sub-pathway: sn-glycerol 3-phosphate from glycerol
Step 1 of 1: glycerol kinase (EC 2.7.1.30). Genes: glpK (BJ968_003385, A0A7Y9DNF9), glpK (BJ968_003399, A0A7Y9J280)
  glycerol + ATP = sn-glycerol 3-phosphate + ADP + H(+) [RHEA:21644]

Pathway: glycerol degradation via glycerol kinase pathway (polyol metabolism) in Kineococcus aurantiacus.
